Histidine biosynthesis in Atribacter laminatus RT761

Genome GCF_015775515.1 (Other_Bacteria); 10 of 11 orthologous groups present.

- PrsA, Phosphoribosylpyrophosphate synthetase (COG0462; EC 2.7.6.1): RT761_RS02305 (WP_246465202.1, 322 aa)
- HisG, ATP phosphoribosyltransferase (COG0040; EC 2.4.2.17): RT761_RS10090 (WP_218111295.1, 213 aa)
- HisI2, Phosphoribosyl-ATP pyrophosphohydrolase (COG0140; EC 3.6.1.31): RT761_RS00960 (WP_218112230.1, 219 aa)
- HisI1, Phosphoribosyl-AMP cyclohydrolase (COG0139; EC 3.5.4.19): RT761_RS00960 (WP_218112230.1, 219 aa)
- HisA, Phosphoribosylformimino-5-aminoimidazole carboxamide ribonucleotide (ProFAR) isomerase (COG0106; EC 5.3.1.16): RT761_RS00950 (WP_218112228.1, 249 aa)
- HisF, Imidazole glycerol-phosphate, synthase subunit (COG0107; EC 4.3.2.10): RT761_RS00955 (WP_218112229.1, 260 aa)
- HisH, Imidazole glycerol-phosphate synthase, glutamine amidotransferase subunit (COG0118; EC 4.3.2.10): RT761_RS00945 (WP_218112227.1, 202 aa)
- HisB2, Imidazole glycerol-phosphate dehydratase (COG0131; EC 4.2.1.19): RT761_RS00940 (WP_218112226.1, 194 aa)
- HIS2, Histidinol phosphatase, PHP family (COG1387; EC 3.1.3.15): RT761_RS09980 (WP_218111274.1, 270 aa), RT761_RS10740 (WP_218111421.1, 579 aa), RT761_RS11670 (WP_218111594.1, 631 aa), RT761_RS13835 (WP_218112008.1, 244 aa)
- HisD, Histidinol dehydrogenase (COG0141; EC 1.1.1.23): RT761_RS10085 (WP_218111294.1, 433 aa)
Not found in this genome: HisB1/GmhB (COG0241)
